A KEGG organism pathway
Organism: Blautia argi (Prokaryotes > Bacteria > Clostridia > Blautia)
The steps and any description are KEGG's general ones. This genome's genes are matched to them by orthology.

Reactions
* L-Tyrosine <=> 3-(4-Hydroxyphenyl)pyruvate. L-Tyrosine + 2-Oxoglutarate <=> 3-(4-Hydroxyphenyl)pyruvate + L-Glutamate (R00734, EC 2.6.1.1, 2.6.1.9). Catalysed by histidinol-phosphate aminotransferase: hisC (DQQ01_14550); aspartate aminotransferase: DQQ01_13830.
* 3,4-Dihydroxyphenylethyleneglycol <=> 3,4-Dihydroxymandelaldehyde. 3,4-Dihydroxyphenylethyleneglycol + NAD+ <=> 3,4-Dihydroxymandelaldehyde + NADH + H+ (R04880, EC 1.1.1.1). Catalysed by acetaldehyde dehydrogenase / alcohol dehydrogenase: DQQ01_03695.

This pathway is Tyrosine metabolism - Blautia argi.
KEGG pathway blau00350
Class: Metabolism > Amino acid metabolism
